Biotin biosynthesis in Brochothrix thermosphacta BI

Genome GCF_002381265.1 (Bacilli); 3 of 8 orthologous groups present.

- UbiE, Ubiquinone/menaquinone biosynthesis C-methylase UbiE/MenG (COG2226): CNY62_RS07780 (WP_029091636.1, 205 aa), CNY62_RS08120 (WP_069125760.1, 285 aa), CNY62_RS09830 (WP_036027094.1, 241 aa), CNY62_RS10095 (WP_069125296.1, 244 aa)
- BioA, Adenosylmethionine-8-amino-7-oxononanoate aminotransferase (COG0161; EC 2.6.1.62): CNY62_RS08870 (WP_069126409.1, 454 aa)
  (8S)-8-amino-7-oxononanoate + S-adenosyl-L-methionine = S-adenosyl-4-methylsulfanyl-2-oxobutanoate + (7R,8S)-7,8-diammoniononanoate
- BirA2, Biotin-protein ligase (COG0340; EC 6.3.4.15): CNY62_RS10615 (WP_069126562.1, 323 aa)
  biotin + L-lysyl-[protein] + ATP = N(6)-biotinyl-L-lysyl-[protein] + AMP + diphosphate + H(+)
Not found in this genome: CypX (COG2124), BioW (COG1424), BioF (COG0156), BioD (COG0132), BioB (COG0502)
